Pathway: Terpenoid backbone biosynthesis - Stutzerimonas zhaodongensis
KEGG pathway pzd00900
Organism: Stutzerimonas zhaodongensis (Prokaryotes > Bacteria > other Gammaproteobacteria > Stutzerimonas)
Projected from a reference pathway through KEGG orthologs, so not all of it need apply to this organism.
Class: Metabolism > Metabolism of terpenoids and polyketides

[C5 isoprenoid biosynthesis, non-mevalonate pathway (module M00096, complete in this genome)]
(1) D-Glyceraldehyde 3-phosphate + Pyruvate <=> 1-Deoxy-D-xylulose 5-phosphate. Pyruvate + D-Glyceraldehyde 3-phosphate <=> 1-Deoxy-D-xylulose 5-phosphate + CO2 (R05636, EC 2.2.1.7). Catalysed by 1-deoxy-D-xylulose-5-phosphate synthase: dxs (KQ248_08710).
(2) 1-Deoxy-D-xylulose 5-phosphate => 2-C-Methyl-D-erythritol 4-phosphate. 2-C-Methyl-D-erythritol 4-phosphate + NADP+ <=> 1-Deoxy-D-xylulose 5-phosphate + NADPH + H+ (R05688, EC 1.1.1.267). Catalysed by 1-deoxy-D-xylulose-5-phosphate reductoisomerase: ispC (KQ248_19770).
(3) 2-C-Methyl-D-erythritol 4-phosphate => 4-(Cytidine 5'-diphospho)-2-C-methyl-D-erythritol. 2-C-Methyl-D-erythritol 4-phosphate + CTP <=> 4-(Cytidine 5'-diphospho)-2-C-methyl-D-erythritol + Diphosphate (R05633, EC 2.7.7.60). Catalysed by 2-C-methyl-D-erythritol 4-phosphate cytidylyltransferase: ispD (KQ248_19630).
(4) 4-(Cytidine 5'-diphospho)-2-C-methyl-D-erythritol => 2-Phospho-4-(cytidine 5'-diphospho)-2-C-methyl-D-erythritol. 4-(Cytidine 5'-diphospho)-2-C-methyl-D-erythritol + ATP <=> 2-Phospho-4-(cytidine 5'-diphospho)-2-C-methyl-D-erythritol + ADP (R05634, EC 2.7.1.148). Catalysed by 4-diphosphocytidyl-2-C-methyl-D-erythritol kinase: ispE (KQ248_10320).
(5) 2-Phospho-4-(cytidine 5'-diphospho)-2-C-methyl-D-erythritol => 2-C-Methyl-D-erythritol 2,4-cyclodiphosphate. 2-Phospho-4-(cytidine 5'-diphospho)-2-C-methyl-D-erythritol <=> 2-C-Methyl-D-erythritol 2,4-cyclodiphosphate + CMP (R05637, EC 4.6.1.12). Catalysed by 2-C-methyl-D-erythritol 2,4-cyclodiphosphate synthase: ispF (KQ248_19590).
(6) 2-C-Methyl-D-erythritol 2,4-cyclodiphosphate => 1-Hydroxy-2-methyl-2-butenyl 4-diphosphate. 2-C-Methyl-D-erythritol 2,4-cyclodiphosphate + 2 Reduced ferredoxin <=> 1-Hydroxy-2-methyl-2-butenyl 4-diphosphate + H2O + 2 Oxidized ferredoxin (R08689, EC 1.17.7.1). Catalysed by (E)-4-hydroxy-3-methylbut-2-enyl-diphosphate synthase: ispG (KQ248_11335). Alternatively: 1-Hydroxy-2-methyl-2-butenyl 4-diphosphate + H2O + Oxidized flavodoxin <=> 2-C-Methyl-D-erythritol 2,4-cyclodiphosphate + Reduced flavodoxin (R10859, EC 1.17.7.3). Catalysed by (E)-4-hydroxy-3-methylbut-2-enyl-diphosphate synthase: ispG.
(7) 1-Hydroxy-2-methyl-2-butenyl 4-diphosphate => Isopentenyl diphosphate. 1-Hydroxy-2-methyl-2-butenyl 4-diphosphate + 2 Reduced ferredoxin + 2 H+ <=> Isopentenyl diphosphate + 2 Oxidized ferredoxin + H2O (R05884, EC 1.17.7.4). Catalysed by 4-hydroxy-3-methylbut-2-en-1-yl diphosphate reductase: ispH (KQ248_00260).
(8) Isopentenyl diphosphate <=> Dimethylallyl diphosphate (R01123, EC 5.3.3.2). Catalysed by isopentenyl-diphosphate Delta-isomerase: fni (KQ248_07095).

[C10-C20 isoprenoid biosynthesis, bacteria (module M00364, complete in this genome)]
(1) Dimethylallyl diphosphate + Isopentenyl diphosphate => Geranyl diphosphate. Dimethylallyl diphosphate + Isopentenyl diphosphate <=> Diphosphate + Geranyl diphosphate (R01658, EC 2.5.1.1). Catalysed by geranylgeranyl diphosphate synthase, type II: KQ248_07090, KQ248_08715.
(2) Geranyl diphosphate + Isopentenyl diphosphate => trans,trans-Farnesyl diphosphate. Geranyl diphosphate + Isopentenyl diphosphate <=> Diphosphate + trans,trans-Farnesyl diphosphate (R02003, EC 2.5.1.10). Catalysed by geranylgeranyl diphosphate synthase, type II: KQ248_07090, KQ248_08715.
(3) trans,trans-Farnesyl diphosphate + Isopentenyl diphosphate => Geranylgeranyl diphosphate. trans,trans-Farnesyl diphosphate + Isopentenyl diphosphate <=> Diphosphate + Geranylgeranyl diphosphate (R02061, EC 2.5.1.29). Catalysed by geranylgeranyl diphosphate synthase, type II: KQ248_07090, KQ248_08715.

[Further reactions]
* Acetyl-CoA <=> Acetoacetyl-CoA. 2 Acetyl-CoA <=> CoA + Acetoacetyl-CoA (R00238, EC 2.3.1.9). Catalysed by acetyl-CoA C-acetyltransferase: KQ248_14475, KQ248_14755, KQ248_15005, KQ248_21435.
* trans-Anhydromevalonate 5-phosphate => Isopentenyl phosphate. trans-Anhydromevalonate 5-phosphate <=> Isopentenyl phosphate + CO2 (R12895, EC 4.1.1.126). Catalysed by flavin prenyltransferase: ubiX (KQ248_08855).
* 1-Hydroxy-2-methyl-2-butenyl 4-diphosphate => Dimethylallyl diphosphate. Dimethylallyl diphosphate + 2 Oxidized ferredoxin + H2O <=> 1-Hydroxy-2-methyl-2-butenyl 4-diphosphate + 2 Reduced ferredoxin + 2 H+ (R08210, EC 1.17.7.4). Catalysed by 4-hydroxy-3-methylbut-2-en-1-yl diphosphate reductase: ispH.
* trans,trans-Farnesyl diphosphate => di-trans,poly-cis-Undecaprenyl diphosphate. trans,trans-Farnesyl diphosphate + 8 Isopentenyl diphosphate <=> di-trans,poly-cis-Undecaprenyl diphosphate + 8 Diphosphate (R06447, EC 2.5.1.31). Catalysed by undecaprenyl diphosphate synthase: uppS (KQ248_19780).
* trans,trans-Farnesyl diphosphate => all-trans-Octaprenyl diphosphate. trans,trans-Farnesyl diphosphate + 5 Isopentenyl diphosphate <=> all-trans-Octaprenyl diphosphate + 5 Diphosphate (R09248, EC 2.5.1.90). Catalysed by octaprenyl-diphosphate synthase: KQ248_00320.

[Modules complete in this genome]
* C10-C20 isoprenoid biosynthesis, bacteria (M00364)
* C5 isoprenoid biosynthesis, non-mevalonate pathway (M00096)
